MapMan bin: Cytoskeleton organisation > microfilament network > actin-membrane compartment interaction > NET-type actin-membrane nexus protein families > actin-binding protein (NET4)
Species: Coffea canephora
Database: MapMan bin assignment (PLAZA 5.0)
Identifier: 20.2.5.1.4
Parent bin: Cytoskeleton organisation > microfilament network > actin-membrane compartment interaction > NET-type actin-membrane nexus protein families

Genes assigned to this bin (2):
- Cc02_g05180
- Cc00_g18900
